A KEGG organism pathway
Organism: Mastomys coucha (southern multimammate mouse) (Eukaryotes > Animals > Mammals > Rodents)
Genes are placed on KEGG's reference pathway by orthology. The organism may not use every step.

Interactions and regulation (reference wiring, genes placed by orthology):
Corticosterone indirectly induces expression of Pnpla2.
Pnpla2 binds Abhd5.
Tshb/Cga activates Tshr.
Tshr activates 116091495 [GNAS]/116091496 [GNAS].
116091495 [GNAS]/116091496 [GNAS] activates Adcy1 group (Adcy1, Adcy2, Adcy3, Adcy4, Adcy5, Adcy6, Adcy7, Adcy8, Adcy9).
Adcy1 group activates 3',5'-Cyclic AMP.
3',5'-Cyclic AMP activates Prkacb/Prkaca.
Prkacb/Prkaca activates Plin1 and Lipe by phosphorylation.
L-Adrenaline activates Adrb1/Adrb2/Adrb3.
Adrb1/Adrb2/Adrb3 activates 116091495 [GNAS]/116091496 [GNAS].
L-Noradrenaline activates Adrb1/Adrb2/Adrb3.
Cidec binds Plin1.
116094720 [FABP4] binds Fatty acid.
Nppa activates Npr1.
Npr1 activates 3',5'-Cyclic GMP.
3',5'-Cyclic GMP activates Prkg1/Prkg2.
Prkg1/Prkg2 activates Plin1 and Lipe by phosphorylation.
116101481 [INS] activates Insr.
Insr activates Irs1 group (Irs1, Irs2, Irs4, 116068604 [IRS3]).
Insr indirectly activates 116103494 [PLA2G16].
Insr indirectly represses expression of Pnpla2.
116103494 [PLA2G16] activates Arachidonate.
Irs1 group activates Pik3ca group (Pik3ca, Pik3cd, Pik3cb, Pik3r3, Pik3r1, Pik3r2).
Pik3ca group indirectly activates Akt2/Akt3/Akt1.
Akt2/Akt3/Akt1 activates Pde3b.
Adenosine activates Adora1.
Adora1 activates Gnai3/Gnai2/116097497 [GNAI].
Gnai3/Gnai2/116097497 [GNAI] inhibits Adcy1 group.
Prostaglandin E2 activates Ptger3.
Ptger3 activates Gnai3/Gnai2/116097497 [GNAI].
Npy activates Npy1r.
Npy1r activates Gnai3/Gnai2/116097497 [GNAI].

Genes:
Tshb (116094220): thyrotropin subunit beta isoform X1 [K05251]
Cga (116088974): glycoprotein hormones alpha chain [K08522]
Tshr (116080136): thyrotropin receptor [K04249]
Adrb1 (116104027): beta-1 adrenergic receptor [K04141]
Adrb2 (116087679): beta-2 adrenergic receptor [K04142]
Adrb3 (116071273): beta-3 adrenergic receptor [K04143]
116091495: guanine nucleotide-binding protein G(s) subunit alpha isoforms short isoform X1 [K04632]
116091496: neuroendocrine secretory protein 55 [K04632]
Adcy1 (116069116): adenylate cyclase type 1 [K08041; EC 4.6.1.1]
Adcy2 (116083593): adenylate cyclase type 2 isoform X1 [K08042; EC 4.6.1.1]
Adcy3 (116079663): adenylate cyclase type 3 isoform X1 [K08043; EC 4.6.1.1]
Adcy4 (116084111): adenylate cyclase type 4 isoform X1 [K08044; EC 4.6.1.1]
Adcy5 (116085856): adenylate cyclase type 5 [K08045; EC 4.6.1.1]
Adcy6 (116079067): adenylate cyclase type 6 [K08046; EC 4.6.1.1]
Adcy7 (116069817): adenylate cyclase type 7 isoform X1 [K08047; EC 4.6.1.1]
Adcy8 (116082049): adenylate cyclase type 8 isoform X1 [K08048; EC 4.6.1.1]
Adcy9 (116084214): adenylate cyclase type 9 isoform X1 [K08049; EC 4.6.1.1]
Prkacb (116093928): cAMP-dependent protein kinase catalytic subunit beta isoform X1 [K04345; EC 2.7.11.11]
Prkaca (116069698): cAMP-dependent protein kinase catalytic subunit alpha isoform X1 [K04345; EC 2.7.11.11]
Nppa (116095671): natriuretic peptides A [K12334]
Npr1 (116093218): atrial natriuretic peptide receptor 1 isoform X1 [K12323; EC 4.6.1.2]
Prkg1 (116103727): cGMP-dependent protein kinase 1 isoform X1 [K07376; EC 2.7.11.12]
Prkg2 (116067909): cGMP-dependent protein kinase 2 isoform X1 [K19477; EC 2.7.11.12]
Plin1 (116102442): perilipin-1 [K08768]
Cidec (116099397): cell death activator CIDE-3 isoform X1 [K25878]
Lipe (116101848): hormone-sensitive lipase isoform X1 [K07188; EC 3.1.1.79]
Pnpla2 (116103223): patatin-like phospholipase domain-containing protein 2 [K16816; EC 3.1.1.3]
Abhd5 (116072764): 1-acylglycerol-3-phosphate O-acyltransferase ABHD5 isoform X1 [K13699; EC 2.3.1.51]
Mgll (116099227): monoglyceride lipase isoform X1 [K01054; EC 3.1.1.23]
116094720: fatty acid-binding protein, adipocyte [K08753]
Aqp7 (116095284): aquaporin-7 [K08771]
116101481: insulin [K04526]
Insr (116068825): insulin receptor isoform X1 [K04527; EC 2.7.10.1]
Irs1 (116088647): insulin receptor substrate 1 [K16172]
Irs2 (116068902): insulin receptor substrate 2 [K07187]
116068604: insulin receptor substrate 3 [K17445]
Irs4 (116089083): LOW QUALITY PROTEIN: insulin receptor substrate 4 [K17446]
Pik3ca (116095058): phosphatidylinositol 4,5-bisphosphate 3-kinase catalytic subunit alpha isoform isoform X1 [K00922; EC 2.7.1.153]
Pik3cd (116097037): phosphatidylinositol 4,5-bisphosphate 3-kinase catalytic subunit delta isoform isoform X1 [K00922; EC 2.7.1.153]
Pik3cb (116073929): phosphatidylinositol 4,5-bisphosphate 3-kinase catalytic subunit beta isoform isoform X1 [K00922; EC 2.7.1.153]
Pik3r3 (116096465): phosphatidylinositol 3-kinase regulatory subunit gamma isoform X1 [K02649]
Pik3r1 (116083721): phosphatidylinositol 3-kinase regulatory subunit alpha isoform X1 [K02649]
Pik3r2 (116069491): phosphatidylinositol 3-kinase regulatory subunit beta [K02649]
Akt2 (116101889): RAC-beta serine/threonine-protein kinase [K04456; EC 2.7.11.1]
Akt3 (116104026): RAC-gamma serine/threonine-protein kinase isoform X1 [K04456; EC 2.7.11.1]
Akt1 (116079779): RAC-alpha serine/threonine-protein kinase [K04456; EC 2.7.11.1]
Pde3b (116102827): cGMP-inhibited 3',5'-cyclic phosphodiesterase B [K13296; EC 3.1.4.17]
116103494: phospholipase A and acyltransferase 3 isoform X1 [K16817; EC 3.1.1.32, 3.1.1.4]
Ptgs1 (116090081): prostaglandin G/H synthase 1 [K00509; EC 1.14.99.1]
Ptgs2 (116070506): prostaglandin G/H synthase 2 [K11987; EC 1.14.99.1]
Adora1 (116099441): adenosine receptor A1 isoform X1 [K04265]
Ptger3 (116093986): prostaglandin E2 receptor EP3 subtype isoform X1 [K04260]
Npy (116098887): pro-neuropeptide Y [K05232]
Npy1r (116069389): neuropeptide Y receptor type 1 isoform X1 [K04204]
116097497: guanine nucleotide-binding protein G(i) subunit alpha-1 [K04630]
Gnai3 (116093617): guanine nucleotide-binding protein G(i) subunit alpha [K04630]
Gnai2 (116072321): guanine nucleotide-binding protein G(i) subunit alpha-2 [K04630]

Compounds on the reference map, across all species:
AMP; Glycerol; Fatty acid; Diacylglycerol; Adenosine; Arachidonate; Triacylglycerol; L-Noradrenaline; 3',5'-Cyclic AMP; Prostaglandin E2; L-Adrenaline; 3',5'-Cyclic GMP; 1-Acylglycerol; Corticosterone

The pathway described above: Regulation of lipolysis in adipocytes - Mastomys coucha (southern multimammate mouse)
KEGG pathway mcoc04923
Class: Organismal Systems > Endocrine system

Lipolysis in adipocytes, the hydrolysis of triacylglycerol (TAG) to release fatty acids (FAs) and glycerol for use by other organs as energy substrates, is a unique function of white adipose tissue. Lipolysis is under tight hormonal control. During fasting, catecholamines, by binding to Gs-coupled-adrenergic receptors (-AR), activate adenylate cyclase (AC) to increase cAMP and activate protein kinase A (PKA). PKA phosphorylates target protein such as hormone-sensitive lipase (HSL) and perilipin 1 (PLIN). PLIN phosphorylation is a key event in the sequential activation of TAG hydrolysis involving adipose triglyceride lipase (ATGL), HSL, and monoglyceride lipase (MGL). During the fed state, insulin, through activation of phosphodiesterase-3B (PDE-3B), inhibits catecholamine-induced lipolysis via the degradation of cAMP.

Related pathways:
Glycerolipid metabolism; Arachidonic acid metabolism; cGMP-PKG signaling pathway; cAMP signaling pathway; Insulin signaling pathway
